L-tryptophan degradation via kynurenine pathway in Candidozyma duobushaemuli

Class: Amino-acid degradation. Proteins placed by automatic annotation (unreviewed entries).

Sub-pathway: L-kynurenine from L-tryptophan
Step 2 of 2: arylformamidase (EC 3.5.1.9). Genes: BNA7 (CXQ87_000839, A0A2V1AK41)
  N-formyl-L-kynurenine + H2O = L-kynurenine + formate + H(+) [RHEA:13009]
